Integrated stress response (ISR) signaling pathway - Sulfuricurvum kujiense
KEGG pathway sku04156
Organism: Sulfuricurvum kujiense (Prokaryotes > Bacteria > Campylobacterota > Sulfuricurvum)
Projected from a reference pathway through KEGG orthologs, so not all of it need apply to this organism.
Only part of this genome's gene assignments is listed here.
Class: Cellular Processes > Cell growth and death

Genes
- Sulku_2069: chaperonin GroEL [K04077; EC 5.6.1.7]
